Organism: Neoluteolibacter luteus. Proteins placed by automatic annotation (unreviewed entries).

Sub-pathway: CoA from (R)-pantothenate
Step 1 of 5: pantothenate kinase (EC 2.7.1.33). Genes: coaX (HHL09_03565, A0A858RFI1)
  (R)-pantothenate + ATP = (R)-4'-phosphopantothenate + ADP + H(+) [RHEA:16373]
Step 4 of 5: pantetheine-phosphate adenylyltransferase (EC 2.7.7.3). Genes: coaD (HHL09_06170, A0A858RF67)
  (R)-4'-phosphopantetheine + ATP + H(+) = 3'-dephospho-CoA + diphosphate [RHEA:19801]
Step 5 of 5: dephospho-CoA kinase (EC 2.7.1.24). Genes: rho (HHL09_15585, A0A858RLU0)
  3'-dephospho-CoA + ATP = ADP + CoA + H(+) [RHEA:18245]

Pathway: coenzyme A biosynthesis (cofactor biosynthesis) in Neoluteolibacter luteus.
